Organism: Solanum lycopersicum
Source: MapMan bin assignment (MapMan store resource 539)

Genes assigned to this bin (3):
- LOC101262576 (probable lysophospholipase BODYGUARD 4)
- LOC101263046 (probable lysophospholipase BODYGUARD 1)
- LOC101266242 (probable lysophospholipase BODYGUARD 3)

MapMan bin: Cell wall organisation > cutin and suberin > cutin polyester biosynthesis > lysophospholipase (BDG)
Identifier: 21.9.5.1
Parent bin: Cell wall organisation > cutin and suberin > cutin polyester biosynthesis
